# Alanine, aspartate and glutamate metabolism - Streptomyces qaidamensis
KEGG pathway stsi00250
Organism: Streptomyces qaidamensis (Prokaryotes > Bacteria > Actinomycetota > Streptomyces)
The steps and any description are KEGG's general ones. This genome's genes are matched to them by orthology.
Class: Metabolism > Amino acid metabolism

[GABA (gamma-Aminobutyrate) shunt (module M00027, complete in this genome)]
1. L-Glutamate => 4-Aminobutanoate. L-Glutamate <=> 4-Aminobutanoate + CO2 (R00261, EC 4.1.1.15). Catalysed by glutamate decarboxylase: A4E84_22630.
2. 4-Aminobutanoate <=> Succinate semialdehyde. 4-Aminobutanoate + 2-Oxoglutarate <=> Succinate semialdehyde + L-Glutamate (R01648, EC 2.6.1.19). Catalysed by 4-aminobutyrate aminotransferase: A4E84_03775, A4E84_33070; 4-aminobutyrate aminotransferase / (S)-3-amino-2-methylpropionate transaminase / 5-aminovalerate transaminase: A4E84_29000.
3. Succinate semialdehyde => Succinate. Succinate semialdehyde + NAD+ + H2O <=> Succinate + NADH + H+ (R00713, EC 1.2.1.16). Catalysed by succinate-semialdehyde dehydrogenase / glutarate-semialdehyde dehydrogenase: A4E84_02775, A4E84_03765, A4E84_05920, gabD2 (A4E84_24675). Alternatively: Succinate semialdehyde + NADP+ + H2O <=> Succinate + NADPH + H+ (R00714, EC 1.2.1.16, 1.2.1.79). Catalysed by succinate-semialdehyde dehydrogenase / glutarate-semialdehyde dehydrogenase: A4E84_02775, A4E84_03765, A4E84_05920, gabD2.

[Further reactions]
- L-Glutamate <=> Ammonia + 2-Oxoglutarate. L-Glutamate + NAD+ + H2O <=> 2-Oxoglutarate + Ammonia + NADH + H+ (R00243, EC 1.4.1.2, 1.4.1.3). Catalysed by glutamate dehydrogenase (NAD(P)+): A4E84_34840; glutamate dehydrogenase: A4E84_15760.
- L-Glutamate <=> Ammonia + 2-Oxoglutarate. L-Glutamate + NADP+ + H2O <=> 2-Oxoglutarate + Ammonia + NADPH + H+ (R00248, EC 1.4.1.13, 1.4.1.3). Catalysed by glutamate dehydrogenase (NAD(P)+): A4E84_34840; glutamate synthase (NADPH) large chain: A4E84_10480; glutamate synthase (NADPH) small chain: gltD (A4E84_10130), gltD (A4E84_10475).
- L-Glutamine + 2-Oxoglutarate => L-Glutamate. 2 L-Glutamate + NADP+ <=> L-Glutamine + 2-Oxoglutarate + NADPH + H+ (R00114, EC 1.4.1.13). Catalysed by glutamate synthase (NADPH) large chain: A4E84_10480; glutamate synthase (NADPH) small chain: gltD.
- L-Glutamate => L-Glutamine. ATP + L-Glutamate + Ammonia <=> ADP + Orthophosphate + L-Glutamine (R00253, EC 6.3.1.2). Catalysed by glutamine synthetase: A4E84_08030, A4E84_11380, A4E84_11450, A4E84_11585, A4E84_37240.
- L-Glutamine => Ammonia + L-Glutamate. L-Glutamine + H2O <=> L-Glutamate + Ammonia (R00256, EC 3.5.1.2, 6.3.5.5). Catalysed by glutaminase: A4E84_03570; carbamoyl-phosphate synthase large subunit: carB (A4E84_07265); carbamoyl-phosphate synthase small subunit: A4E84_07270; phosphoribosylformylglycinamidine synthase subunit PurQ / glutaminase: A4E84_19175.
- L-Glutamine => Carbamoyl phosphate. 2 ATP + L-Glutamine + HCO3- + H2O <=> 2 ADP + Orthophosphate + L-Glutamate + Carbamoyl phosphate (R00575, EC 6.3.5.5). Catalysed by carbamoyl-phosphate synthase large subunit: carB; carbamoyl-phosphate synthase small subunit: A4E84_07270.
- L-Glutamine => D-Glucosamine 6-phosphate. L-Glutamine + D-Fructose 6-phosphate <=> L-Glutamate + D-Glucosamine 6-phosphate (R00768, EC 2.6.1.16). Catalysed by glutamine---fructose-6-phosphate transaminase (isomerizing): A4E84_14700, A4E84_24455, A4E84_26890.
- L-Glutamine => 5-Phosphoribosylamine. 5-Phosphoribosylamine + Diphosphate + L-Glutamate <=> L-Glutamine + 5-Phospho-alpha-D-ribose 1-diphosphate + H2O (R01072, EC 2.4.2.14). Catalysed by amidophosphoribosyltransferase: A4E84_19145.
- (S)-1-Pyrroline-5-carboxylate <=> L-Glutamate. (S)-1-Pyrroline-5-carboxylate + NAD+ + 2 H2O <=> L-Glutamate + NADH + H+ (R00707, EC 1.2.1.88). Catalysed by 1-pyrroline-5-carboxylate dehydrogenase: A4E84_28250.
- (S)-1-Pyrroline-5-carboxylate <=> L-Glutamate. (S)-1-Pyrroline-5-carboxylate + NADP+ + 2 H2O <=> L-Glutamate + NADPH + H+ (R00708, EC 1.2.1.88). Catalysed by 1-pyrroline-5-carboxylate dehydrogenase: A4E84_28250.
- L-Alanine <=> Pyruvate. L-Alanine + 2-Oxoglutarate <=> Pyruvate + L-Glutamate (R00258, EC 2.6.1.2). Catalysed by alanine-synthesizing transaminase: A4E84_25710, A4E84_32235.
- Pyruvate => L-Alanine. L-Alanine + NAD+ + H2O <=> Pyruvate + Ammonia + NADH + H+ (R00396, EC 1.4.1.1). Catalysed by alanine dehydrogenase: A4E84_08920.
- L-Aspartate <=> Oxaloacetate. L-Aspartate + 2-Oxoglutarate <=> Oxaloacetate + L-Glutamate (R00355, EC 2.6.1.1). Catalysed by aspartate aminotransferase: A4E84_24115.
- L-Aspartate => Oxaloacetate. L-Aspartate + H2O + Oxygen <=> Oxaloacetate + Ammonia + Hydrogen peroxide (R00357, EC 1.4.3.16). Catalysed by L-aspartate oxidase: A4E84_22785.
- L-Aspartate => Fumarate. L-Aspartate <=> Fumarate + Ammonia (R00490, EC 4.3.1.1). Catalysed by aspartate ammonia-lyase: aspA (A4E84_03575).
- L-Aspartate => N6-(1,2-Dicarboxyethyl)-AMP. GTP + IMP + L-Aspartate <=> GDP + Orthophosphate + N6-(1,2-Dicarboxyethyl)-AMP (R01135, EC 6.3.4.4). Catalysed by adenylosuccinate synthase: A4E84_21890.
- N6-(1,2-Dicarboxyethyl)-AMP => Fumarate. N6-(1,2-Dicarboxyethyl)-AMP <=> Fumarate + AMP (R01083, EC 4.3.2.2). Catalysed by adenylosuccinate lyase: A4E84_06195.
- L-Aspartate => N-Carbamoyl-L-aspartate. Carbamoyl phosphate + L-Aspartate <=> Orthophosphate + N-Carbamoyl-L-aspartate (R01397, EC 2.1.3.2). Catalysed by aspartate carbamoyltransferase catalytic subunit: A4E84_07285.
- L-Aspartate => N-(L-Arginino)succinate. ATP + L-Citrulline + L-Aspartate <=> AMP + Diphosphate + N-(L-Arginino)succinate (R01954, EC 6.3.4.5). Catalysed by argininosuccinate synthase: A4E84_12105, A4E84_31905.
- N-(L-Arginino)succinate => Fumarate. N-(L-Arginino)succinate <=> Fumarate + L-Arginine (R01086, EC 4.3.2.1). Catalysed by argininosuccinate lyase: A4E84_07790.

[Compounds on the reference map, across all species]
Ammonia; Pyruvate; L-Glutamate; 2-Oxoglutarate; Oxaloacetate; L-Alanine; Succinate; L-Aspartate; L-Glutamine; Fumarate; L-Asparagine; Citrate; Carbamoyl phosphate; Succinate semialdehyde; 4-Aminobutanoate; D-Glucosamine 6-phosphate; D-Aspartate; N-Carbamoyl-L-aspartate; 2-Oxoglutaramate; N-Acetyl-L-aspartate; 2-Oxosuccinamate; 5-Phosphoribosylamine; N-(L-Arginino)succinate; N6-(1,2-Dicarboxyethyl)-AMP; (S)-1-Pyrroline-5-carboxylate; N-Acetylaspartylglutamate; beta-Citryl-L-glutamate; N-Acetylaspartylglutamylglutamate

[Modules complete in this genome]
- GABA (gamma-Aminobutyrate) shunt (M00027)

[Related pathways]
- Glycolysis / Gluconeogenesis; Citrate cycle (TCA cycle); Arginine biosynthesis; Purine metabolism; Pyrimidine metabolism; Glycine, serine and threonine metabolism; Monobactam biosynthesis; Lysine biosynthesis; Arginine and proline metabolism; Histidine metabolism; beta-Alanine metabolism; Cyanoamino acid metabolism; D-Amino acid metabolism; Glutathione metabolism; Amino sugar and nucleotide sugar metabolism; Pyruvate metabolism; Glyoxylate and dicarboxylate metabolism; Butanoate metabolism; C5-Branched dibasic acid metabolism; Nicotinate and nicotinamide metabolism; Pantothenate and CoA biosynthesis; Porphyrin metabolism; Nitrogen metabolism
